# Coenzyme metabolism > iron-sulfur cluster assembly machinery > mitochondrial ISC system

Organism: Acer truncatum
Source: MapMan bin assignment (PLAZA 5.0)

Coenzyme metabolism > iron-sulfur cluster assembly machinery > mitochondrial ISC system > assembly phase (8):
- Atru.chr7.2036
- Atru.chr9.2485
- Atru.chr2.2420
- Atru.chr3.1085
- Atru.chr1.863
- Atru.chr7.1383
- Atru.chr9.371
- Atru.chr6.3097

Coenzyme metabolism > iron-sulfur cluster assembly machinery > mitochondrial ISC system > transfer phase (9):
Atru.BG.165.p, Atru.chr1.3473, Atru.chr12.1003, Atru.chr12.1024, Atru.chr4.937, Atru.chr5.1607, Atru.chr8.1300, Atru.chr8.1550, Atru.chr9.1431

Coenzyme metabolism > iron-sulfur cluster assembly machinery > mitochondrial ISC system > export machinery (2):
- Atru.chr10.2353
- Atru.chr5.2403

Identifier: 7.11.2
Parent bin: Coenzyme metabolism > iron-sulfur cluster assembly machinery
Child terms with annotated genes: Coenzyme metabolism > iron-sulfur cluster assembly machinery > mitochondrial ISC system > assembly phase (8); Coenzyme metabolism > iron-sulfur cluster assembly machinery > mitochondrial ISC system > transfer phase (9); Coenzyme metabolism > iron-sulfur cluster assembly machinery > mitochondrial ISC system > export machinery (2)
